Organism: Mus musculus (translated from human by orthology)

Regulation collected from pathway and interaction resources:
- Dtl (Denticleless protein homolog) inhibits [this gene product] [BioGRID, ELM, HINT, LMPID, SPIKE; PMID 20932471, 20932472, 21220508, 21035370]
- Cdc14a (Dual specificity protein phosphatase CDC14A) inhibits [this gene product] [DEPOD, SIGNOR; PMID 20966048]
- Cdc14b (Dual specificity protein phosphatase CDC14B) inhibits [this gene product] [DEPOD, SIGNOR; PMID 20966048]
- Cdk1 (Cyclin-dependent kinase 1) activates [this gene product] [HPRD, PhosphoSite, SIGNOR, iPTMnet, phosphoELM; PMID 20966048]
- Prdm2 induces transcription of [this gene product] [TRRUST, DoRothEA confidence D; PMID 24423864]
- Binding partners, no direction known: [this gene product] [HINT, HPRD; PMID 15933069, 15933070, 19088188, 27804297, 27994746, 31081496, 12540855]; Pcna [BioGRID, ELM, HINT, LMPID, SPIKE; PMID 18166648, 20932472, 21220508, 18319261, 21035370, 22556262, 27462463]

Target: Kmt5a
Identifier: E9QNB8